Pathway: Apoptosis - multiple species - Salvelinus sp. IW2-2015 (Arctic char)
KEGG pathway salp04215
Organism: Salvelinus sp. IW2-2015 (Arctic char) (Eukaryotes > Animals > Fishes > other Teleostei)
Projected from a reference pathway through KEGG orthologs, so not all of it need apply to this organism.
Class: Cellular Processes > Cell growth and death

Interactions and regulation (reference wiring, genes placed by orthology):
  tnfrsf1a/111976650 [TNFRSF1A] activates 111974969 [FADD].
  111974969 [FADD] activates casp8 group (casp8, 111956905 [CASP8], 111957166 [CASP8], 111959935 [CASP8], 111975582 [CASP8], 111979568 [CASP8]).
  casp8 group activates casp7/111961772 [CASP7]/111963622 [CASP7].
  bida inhibits bcl2b group (bcl2b, 111953485 [BCL2], 111972792 [BCL2], 111966425 [BCL2L1], 111969046 [BCL2L1], 111969874 [BCL2L1], 111977217 [BCL2L1]).
  bcl2b group inhibits baxb group (baxb, 111969233 [BAX], 111971873 [BAX], 111975063 [BAX], 111980805 [BAX], 111981208 [BAX], 112078424 [BAX]).
  diabloa/diablob/111958862 [DIABLO] inhibits birc2 group (birc2, xiap, birc5a, 112072521 [XIAP], 111966102 [BIRC5]).
  birc2 group inhibits casp9/111976406 [CASP9], casp7/111961772 [CASP7]/111963622 [CASP7] and casp3b/111974694 [CASP3]/112068696 [CASP3].
  casp9/111976406 [CASP9] activates casp7/111961772 [CASP7]/111963622 [CASP7] and casp3b/111974694 [CASP3]/112068696 [CASP3].
  111968136 [HTRA2] inhibits birc2 group.
  111955442 [CYC] group (111955442 [CYC], 111971140 [CYC], 111975532 [CYC], 112069432 [CYC]) activates 111955569 [APAF1]/112072446 [APAF1].
  111955569 [APAF1]/112072446 [APAF1] activates casp9/111976406 [CASP9].
  mapk10 group (mapk10, 111951896 [JNK], 111961224 [JNK], 111964417 [JNK], 111965385 [JNK], 111967720 [JNK], 111978139 [JNK], 111978569 [JNK]) indirectly activates 111955569 [APAF1]/112072446 [APAF1].
  birc7 inhibits casp7/111961772 [CASP7]/111963622 [CASP7].
  ngfrb/nradd activates 111974969 [FADD].

Genes:
  111955569: apoptotic protease-activating factor [K02084]
  112072446: apoptotic protease-activating factor [K02084]
  111969233: apoptosis regulator BAX [K02159]
  111971873: apoptosis regulator BAX [K02159]
  111975063: apoptosis regulator BAX [K02159]
  baxb (111980445): apoptosis regulator BAX [K02159]
  111980805: apoptosis regulator BAX [K02159]
  111981208: apoptosis regulator BAX [K02159]
  112078424: apoptosis regulator BAX [K02159]
  111953485: apoptosis regulator Bcl-2 [K02161]
  111972792: apoptosis regulator Bcl-2-like [K02161]
  bcl2b (111979635): apoptosis regulator Bcl-2-like isoform X1 [K02161]
  casp3b (111967296): caspase-3-like isoform X1 [K02187; EC 3.4.22.56]
  111974694: caspase-3 [K02187; EC 3.4.22.56]
  112068696: caspase-3-like [K02187; EC 3.4.22.56]
  111974969: FAS-associated death domain protein [K02373]
  ngfrb (112069043): tumor necrosis factor receptor superfamily member 16-like [K02583]
  nradd (112074815): tumor necrosis factor receptor superfamily member 16-like [K02583]
  111976650: tumor necrosis factor receptor superfamily member 1A [K03158]
  tnfrsf1a (112071697): LOW QUALITY PROTEIN: tumor necrosis factor receptor superfamily member 1A [K03158]
  111961772: caspase-3-like [K04397; EC 3.4.22.60]
  111963622: caspase-7 [K04397; EC 3.4.22.60]
  casp7 (111976969): caspase-7 isoform X1 [K04397; EC 3.4.22.60]
  111956905: caspase-8 [K04398; EC 3.4.22.61]
  111957166: caspase-8 isoform X1 [K04398; EC 3.4.22.61]
  111959935: caspase-8-like isoform X1 [K04398; EC 3.4.22.61]
  111975582: caspase-8 isoform X1 [K04398; EC 3.4.22.61]
  casp8 (111979249): caspase-8 [K04398; EC 3.4.22.61]
  111979568: caspase-8 [K04398; EC 3.4.22.61]
  111976406: caspase-9 [K04399; EC 3.4.22.62]
  casp9 (111976415): caspase-9 [K04399; EC 3.4.22.62]
  111951896: mitogen-activated protein kinase 8 isoform X1 [K04440; EC 2.7.11.24]
  111961224: mitogen-activated protein kinase 10-like isoform X1 [K04440; EC 2.7.11.24]
  111964417: mitogen-activated protein kinase 9 [K04440; EC 2.7.11.24]
  111965385: mitogen-activated protein kinase 9 isoform X1 [K04440; EC 2.7.11.24]
  111967720: mitogen-activated protein kinase 8 isoform X1 [K04440; EC 2.7.11.24]
  111978139: mitogen-activated protein kinase 8 isoform X1 [K04440; EC 2.7.11.24]
  111978569: mitogen-activated protein kinase 8 isoform X1 [K04440; EC 2.7.11.24]
  mapk10 (111981403): mitogen-activated protein kinase 10 isoform X1 [K04440; EC 2.7.11.24]
  111966425: bcl-2-like protein 1 [K04570]
  111969046: bcl-2-like protein 1 [K04570]
  111969874: bcl-2-like protein 1 [K04570]
  111977217: bcl-2-like protein 1 isoform X1 [K04570]
  xiap (111965995): E3 ubiquitin-protein ligase XIAP [K04725; EC 2.3.2.27]
  112072521: E3 ubiquitin-protein ligase XIAP-like isoform X1 [K04725; EC 2.3.2.27]
  bida (111962614): BH3 interacting domain death agonist [K04726]
  becn1 (111977732): beclin [K08334]
  111968136: LOW QUALITY PROTEIN: serine protease HTRA2, mitochondrial-like [K08669; EC 3.4.21.108]
  111966102: baculoviral IAP repeat-containing protein 5.1-A-like [K08731]
  birc5a (111978782): baculoviral IAP repeat-containing protein 5 [K08731]
  111955442: cytochrome c [K08738]
  111971140: cytochrome c [K08738]
  111975532: cytochrome c [K08738]
  112069432: cytochrome c [K08738]
  diabloa (111949649): diablo homolog, mitochondrial [K10522]
  diablob (111950712): diablo homolog, mitochondrial [K10522]
  111958862: diablo homolog, mitochondrial-like [K10522]
  birc6 (111951839): LOW QUALITY PROTEIN: baculoviral IAP repeat-containing protein 6-like [K10586; EC 2.3.2.23]
  111977543: baculoviral IAP repeat-containing protein 6 isoform X1 [K10586; EC 2.3.2.23]
  birc2 (112072902): LOW QUALITY PROTEIN: baculoviral IAP repeat-containing protein 3-like [K16060]
  birc7 (111976468): baculoviral IAP repeat-containing protein 7 isoform X1 [K16061]
